C4 acid pathway in Raphidocelis subcapitata

Class: Photosynthesis. Proteins placed by automatic annotation (unreviewed entries).

Member: glycine transaminase (EC 2.6.1.4); alanine--glyoxylate transaminase (EC 2.6.1.44). Genes: Rsub_08257 (A0A2V0P7H4)
  glycine + 2-oxoglutarate = glyoxylate + L-glutamate [RHEA:14089]
  glyoxylate + L-alanine = glycine + pyruvate [RHEA:24248]
Member: alanine--glyoxylate transaminase (EC 2.6.1.44); glycine transaminase (EC 2.6.1.4). Genes: Rsub_05893 (A0A2V0P2P1)
  glyoxylate + L-alanine = glycine + pyruvate [RHEA:24248]
  glycine + 2-oxoglutarate = glyoxylate + L-glutamate [RHEA:14089]
Other members. Genes: Rsub_04370 (A0A2V0P1B8), Rsub_11469 (A0A2V0PNX6)
